A KEGG organism pathway
Organism: Plasmodium knowlesi (Eukaryotes > Protists > Alveolates > Apicomplexans)
Projected from a reference pathway through KEGG orthologs, so not all of it need apply to this organism.

[Genes]
- PKNH_0320900 (62348032): 18S ribosomal RNA [K01979]
- PKNH_1001200 (62348141): 18S ribosomal RNA [K01979]
- PKNH_1323850 (62348191): 18S ribosomal RNA [K01979]
- PKNH_1001000 (62348139): 28S ribosomal RNA [K01982]
- PKNH_1339300 (62348207): 5S ribosomal RNA [K01981]
- PKNH_1339400 (62348208): 5S ribosomal RNA [K01981]
- PKNH_1339500 (62348209): 5S ribosomal RNA [K01981]
- I6V24_pgr02 (60419184): small subunit ribosomal RNA [K26193]
- I6V24_pgr01 (60419192): large subunit ribosomal RNA [K26194]
- PKNH_0611200 (7319596): 40S ribosomal protein S2, putative [K02998]
- PKNH_1235200 (7321938): 40S ribosomal protein S5, putative [K02981]
- PKNH_1215600 (7322333): 40S ribosomal protein S3, putative [K02985]
- PKNH_0817500 (7320248): 40S ribosomal protein S3A, putative [K02984]
- PKNH_0903000 (7320771): 40S ribosomal protein S4, putative [K02987]
- PKNH_0317000 (7318838): 40S ribosomal protein S5, putative [K02989]
- PKNH_1259400 (7322426): 40S ribosomal protein S6, putative [K02991]
- PKNH_1403000 (7323346): 40S ribosomal protein S7-like protein [K02993]
- PKNH_1349800 (7322903): 40S ribosomal protein S8e, putative [K02995]
- PKNH_1013100 (7321220): 40S ribosomal protein S9, putative [K02997]
- PKNH_0315100 (7318819): 40S ribosomal protein S10, putative [K02947]
- PKNH_0824200 (7320419): 40S ribosomal protein S11, putative [K02949]
- PKNH_0835600 (7320321): 40S ribosomal protein S12, putative [K02951]
- PKNH_1112500 (7321803): 40S ribosomal protein S15, putative [K02953]
- PKNH_1017100 (7321262): 40S ribosomal protein S11, putative [K02955]
- PKNH_1418500 (7323420): 40S ribosomal protein S19, putative [K02958]
- PKNH_0825000 (7320427): 40S ribosomal protein S15A, putative [K02957]
- PKNH_1426400 (7323495): 40S ribosomal protein S16, putative [K02960]
- PKNH_1462000 (7323612): 40S ribosomal protein S17, putative [K02962]
- PKNH_0924100 (7320899): 40S ribosomal protein S18, putative [K02964]
- PKNH_0514300 (7319374): 40S ribosomal protein S19, putative [K02966]
- PKNH_0802300 (7320509): 40S ribosomal protein S20e, putative [K02969]
- PKNH_0941900 (7320587): 40S ribosomal protein S21, putative [K02971]
- PKNH_0835700 (7320322): 40S ribosomal protein S23, putative [K02973]
- PKNH_1013700 (7321226): 40S ribosomal protein S24, putative [K02974]
- PKNH_1336700 (7322754): 40S ribosomal protein S25, putative [K02975]
- PKNH_0403100 (7319144): ribosomal protein S26e [K02976]
- PKNH_1408700 (7323402): 40S ribosomal protein S27, putative [K02978]
- PKNH_1355500 (7322957): ribosomal protein S27a, putative [K02977]
- PKNH_1220400 (7322026): 40S ribosomal protein S28e, putative [K02979]
- PKNH_0104200 (7318542): 40S ribosomal protein S29, putative [K02980]
- PKNH_0401700 (7319133): 40S ribosomal protein S30, putative [K02983]
- PKNH_1320900 (7319442): receptor for activated c kinase, putative [K14753]
- PKNH_0935300 (7320842): ribosomal protein S9, mitochondrial, putative [K02996]
- PKNH_1344900 (7323020): 30S ribosomal protein S9, putative [K02996]
- PKNH_0310300 (7318882): 30S ribosomal protein S12, mitochondrial, putative [K02950]
- PKNH_0935700 (7320846): ribosomal protein S14, apicoplast, putative [K02954]
- PKNH_0903700 (7320778): ribosomal protein S15, apicoplast, putative [K02956]
- PKNH_1411300 (7323512): ribosomal protein S15, mitochondrial, putative [K02956]
- PKNH_1106200 (7321744): Ribosomal protein S17-like protein [K02961]
- I6V24_pgp25 (60419207): ribosomal protein S19 [K02965]
- PKNH_1237000 (7321955): ribosomal protein S29, mitochondrial, putative [K17408]
- PKNH_1413000 (7323529): uncharacterized protein [K17413]
- PKNH_0612200 (7319606): 60S ribosomal protein L3, putative [K02925]
- PKNH_1026500 (7321113): 60S ribosomal protein L4, putative [K02930]
- PKNH_1333800 (7322858): 60S ribosomal protein L5, putative [K02932]
- PKNH_1263100 (7322458): 60S ribosomal protein L6, putative [K02934]
- PKNH_0835500 (7320320): 60S ribosomal protein L7, putative [K02937]
- PKNH_1117200 (7321847): conserved Plasmodium protein, unknown function [K02937]
- PKNH_1333700 (7322857): ribosomal protein L7A, putative [K02936]
- PKNH_1016400 (7321255): 60S ribosomal protein L2, putative [K02938]
- PKNH_1205700 (7322566): ribosomal L6-like protein [K02940]
- PKNH_1343800 (7323006): 60S ribosomal protein L10, putative [K02866]
- PKNH_1241100 (7322064): 60S ribosomal protein L1, putative [K02865]
- PKNH_0315000 (7318818): 60S ribosomal protein L11a, putative [K02868]
- PKNH_1016300 (7321254): 60S ribosomal protein L12, putative [K02870]
- PKNH_1426300 (7323494): 60S ribosomal protein L13-2, putative [K02873]
- PKNH_0802800 (7320513): 60S ribosomal protein L13, putative [K02872]
- PKNH_1327000 (7322686): 60S ribosomal protein L14, putative [K02875]
- PKNH_0507500 (7319309): 60S ribosomal protein L15, putative [K02877]
- PKNH_1249500 (7322168): 60S ribosomal protein L17, putative [K02880]
- PKNH_1260000 (7322432): 60S ribosomal subunit porotein L18, putative [K02883]
- PKNH_1260200 (7322433): 60S ribosomal subunit protein L18, putative [K02882]
- PKNH_1135500 (7321566): 60S ribosomal protein L19, putative [K02885]
- PKNH_1332700 (7322849): 60S ribosomal protein L21, putative [K02889]
- PKNH_1315700 (7319494): 60S ribosomal protein L22, putative [K02891]
- PKNH_1268700 (7321878): 60S ribosomal protein L23, putative [K02894]
- PKNH_1205400 (7322563): 60S ribosomal protein L23, putative [K02893]
- PKNH_1027500 (7321124): 60S ribosomal subunit protein L24, putative [K02896]
- PKNH_1409500 (7323410): 60S ribosomal protein L24, putative [K02896]
- PKNH_0829400 (7320265): 60S ribosomal protein L26, putative [K02898]
- PKNH_1221000 (7322032): 60S ribosomal protein L27, putative [K02901]
- PKNH_1132100 (7321409): 60S ribosomal protein L27a, putative [K02900]
- PKNH_0940300 (7320571): 60S ribosomal protein L28, putative [K02903]
- PKNH_1221400 (7322036): 60S ribosomal protein L29, putative [K02905]
- PKNH_0603600 (7319826): 60S ribosomal protein L30e, putative [K02908]
- PKNH_1029800 (7321037): 60S ribosomal protein L31, putative [K02910]
- PKNH_0701600 (7319836): 60S ribosomal protein L32, putative [K02912]
- PKNH_0109300 (7318442): 60S ribosomal protein L34, putative [K02915]
- PKNH_0922800 (7320867): 60S ribosomal protein L35, putative [K02918]
- PKNH_0940400 (7320572): 60S ribosomal protein L35ae, putative [K02917]
- PKNH_0907200 (7320655): 60S ribosomal protein L36, putative [K02920]
- PKNH_0104900 (7318549): 60S ribosomal protein L37, putative [K02922]
- PKNH_0411100 (7319241): 60S ribosomal protein L37ae, putative [K02921]
- PKNH_0928000 (7320940): 60S ribosomal protein L38, putative [K02923]
- PKNH_1138400 (62348154): 60S ribosomal protein L39, putative [K02924]
- PKNH_1105400 (7321736): ubiquitin/ribosomal fusion protein uba52-like protein [K02927]
- PKNH_0942200 (7320590): 60S ribosomal protein L41, putative [K02928]
- PKNH_0838700 (7320348): 60S ribosomal protein L44, putative [K02929]
- PKNH_0928100 (7320941): 60S acidic ribosomal protein P0, putative [K02941]
- PKNH_0900700 (7320748): 60S acidic ribosomal protein P1, putative [K02942]
- PKNH_0833100 (7320298): 60S acidic ribosomal protein P2, putative [K02943]
- PKNH_1310000 (7322586): 50S ribosomal protein L1, apicoplast, putative [K02863]
- PKNH_1465100 (7323640): 50S ribosomal protein L3, mitochondrial, putative [K02906]
- PKNH_0908300 (7320668): ribosomal protein L11, mitochondrial, putative [K02867]
- PKNH_0409000 (7319203): ribosomal protein L12, mitochondrial, putative [K02935]
- PKNH_0406600 (7319178): ribosomal protein L13 [K02871]
- PKNH_1329000 (7322706): ribosomal protein L15, mitochondrial, putative [K02876]
- PKNH_1010400 (7321193): 50S ribosomal protein L17, apicoplast, putative [K02879]
- PKNH_1244400 (7322095): ribosomal protein L20, mitochondrial, putative [K02887]
- PKNH_1458900 (7323224): ribosomal protein L23, mitochondrial, putative [K02892]
- PKNH_1145500 (7321669): 50S ribosomal protein L24, putative [K02895]
- PKNH_1443100 (7323327): 50S ribosomal protein L24, putative [K02895]
- PKNH_0619400 (7319680): ribosomal protein L27, putative [K02899]
- PKNH_1225200 (7322347): uncharacterized protein [K02902]
- PKNH_0705600 (7319875): ribosomal protein L35, apicoplast, putative [K02916]
- I6V24_pgp16 (60419216): ribosomal protein L36 [K02919]
- PKNH_1146300 (7321677): ribosomal protein L41, mitochondrial, putative [K17422]
- PKNH_0809800 (7320467): uncharacterized protein [K17424]
- PKNH_1122900 (7321522): ribosomal protein L46, mitochondrial, putative [K17427]
- PKNH_0826600 (62348098): ribosomal protein L47, mitochondrial, putative [K17428]
- PKNH_0942000 (7320588): uncharacterized protein [K17430]
- PKNH_1261900 (7322448): ribosomal protein L49, mitochondrial, putative [K17430]
- PKNH_0921500 (7321015): ribosomal protein L37, mitochondrial, putative [K17435]
- PKNH_0915300 (7320739): peptidyl-tRNA hydrolase ICT1, putative [K15033; EC 3.1.1.29]

The pathway described above: Ribosome - Plasmodium knowlesi
KEGG pathway pkn03010
Class: Genetic Information Processing > Translation
